Organism: Thermoanaerobacter thermocopriae. Proteins placed by automatic annotation (unreviewed entries).

Sub-pathway: CoA from (R)-pantothenate
Step 1 of 5: pantothenate kinase (EC 2.7.1.33). Genes: coaX (Thit_2049, D3T4Y9)
  (R)-pantothenate + ATP = (R)-4'-phosphopantothenate + ADP + H(+) [RHEA:16373]
Step 3 of 5: phosphopantothenoylcysteine decarboxylase (EC 4.1.1.36); phosphopantothenate--cysteine ligase (CTP) (EC 6.3.2.5). Genes: coaBC (Thit_1316, D3T2X6)
  N-[(R)-4-phosphopantothenoyl]-L-cysteine + H(+) = (R)-4'-phosphopantetheine + CO2 [RHEA:16793]
  (R)-4'-phosphopantothenate + L-cysteine + CTP = N-[(R)-4-phosphopantothenoyl]-L-cysteine + CMP + diphosphate + H(+) [RHEA:19397]
Step 4 of 5: pantetheine-phosphate adenylyltransferase (EC 2.7.7.3). Genes: coaD (Thit_1293, D3T2V3)
  (R)-4'-phosphopantetheine + ATP + H(+) = 3'-dephospho-CoA + diphosphate [RHEA:19801]
Step 5 of 5: dephospho-CoA kinase (EC 2.7.1.24). Genes: coaE (Thit_0812, D3T808)
  3'-dephospho-CoA + ATP = ADP + CoA + H(+) [RHEA:18245]

Pathway: coenzyme A biosynthesis (cofactor biosynthesis) in Thermoanaerobacter thermocopriae.
